# Bmp4
Organism: Mus musculus (translated from human by orthology)
Modification: phosphorylation
Evidence: text mining, prediction, high-throughput screens or automatic expansion of pathway diagrams; not curated as such by hand; the effect may be indirect
Protein name: Bone morphogenetic protein 4

Proteins and sites reported downstream:
- Acaca: Ser79 [REACH, Sparser; PMID 27524617]
- Smad1: Ser206 [Sparser; PMID 29780169]
- Stat3: Ser727 [REACH; PMID 12796477]